Pathway: Measles - Enhydra lutris kenyoni (northern sea otter)
KEGG pathway elk05162
Organism: Enhydra lutris kenyoni (northern sea otter) (Eukaryotes > Animals > Mammals > Carnivora)
Derived from the reference map by orthology, which does not show that the pathway is active here.
Class: Human Diseases > Infectious disease: viral

Interactions and regulation (reference wiring, genes placed by orthology):
111162359 [CD46]/111162364 [CD46] binds 111139321 [MSN].
RIGI activates 111141602 [MAVS].
111141602 [MAVS] activates 111148495 [TRAF3] and CHUK/IKBKG/111144397 [IKBKB].
111148495 [TRAF3] activates the complex of 111151174 [IKBKE] + 111142106 [TBK1].
The complex of 111151174 [IKBKE] + 111142106 [TBK1] activates 111160645 [IRF3] by phosphorylation.
111160645 [IRF3] induces expression of 111140329 [IFNA] group (111140329 [IFNA], 111140335 [IFNA], 111140336 [IFNA], 111140482 [IFNA], 111140592 [IFNA], 111156578 [IFNA], 111156593 [IFNA], 111156594 [IFNA], 111156604 [IFNA], 111156606 [IFNA], 111156609 [IFNA], 111159856 [IFNA], 111159858 [IFNA], 111159859 [IFNA], 111159861 [IFNA], 111159862 [IFNA]) and 111156577 [IFNB].
CHUK/IKBKG/111144397 [IKBKB] activates 111161594 [NFKBIB]/111140276 [NFKBIA].
111140996 [IFIH1] activates 111141602 [MAVS].
111153611 [NFKB1]/111149956 [RELA] induces expression of 111140329 [IFNA] group and 111156577 [IFNB].
111154734 [TLR2]/111146042 [TLR4] activates MYD88.
MYD88 activates 111139109 [IRAK1]/111157836 [IRAK4].
111139109 [IRAK1]/111157836 [IRAK4] activates 111150027 [TRAF6].
111150027 [TRAF6] activates the complex of 111158801 [MAP3K7] + TAB2.
The complex of 111158801 [MAP3K7] + TAB2 activates CHUK/IKBKG/111144397 [IKBKB] by phosphorylation.
The complex of 111158801 [MAP3K7] + TAB2 indirectly activates 111144860 [JNK]/111154016 [JNK]/111158897 [JNK].
111144860 [JNK]/111154016 [JNK]/111158897 [JNK] activates JUN/FOS.
JUN/FOS induces expression of 111158458 [IL1A]/111158456 [IL1B], 111147365 [IL6] and 111150468 [IL12A]/111141150 [IL12B].
111157097 [TLR7]/111143741 [TLR9] activates MYD88.
111139109 [IRAK1]/111157836 [IRAK4] activates 111150049 [IRF7].
111150049 [IRF7] induces expression of 111140329 [IFNA] group and 111156577 [IFNB].
111140335 [IFNA] group (111140329 [IFNA], 111140335 [IFNA], 111140336 [IFNA], 111140482 [IFNA], 111140592 [IFNA], 111156578 [IFNA], 111156593 [IFNA], 111156594 [IFNA], 111156604 [IFNA], 111156606 [IFNA], 111156609 [IFNA], 111159856 [IFNA], 111159858 [IFNA], 111159859 [IFNA], 111159861 [IFNA], 111159862 [IFNA], 111156577 [IFNB]) activates 111155707 [IFNAR1]/111155645 [IFNAR2].
111155707 [IFNAR1]/111155645 [IFNAR2] binds 111142881 [JAK1]/111162402 [TYK2].
111142881 [JAK1]/111162402 [TYK2] activates 111144592 [STAT1]/111160141 [STAT2] by phosphorylation.
111144592 [STAT1]/111160141 [STAT2] binds 111140721 [IRF9].
111140721 [IRF9] induces expression of 111156451 [OAS]/111156463 [OAS]/111156464 [OAS], ADAR, 111155686 [MX]/111155708 [MX] and 111158436 [EIF2AK2].
RACK1 binds 111155707 [IFNAR1]/111155645 [IFNAR2] and 111144592 [STAT1]/111160141 [STAT2].
111147788 [TNFAIP3] inhibits 111150027 [TRAF6].
111153611 [NFKB1]/111149956 [RELA] induces expression of 111158458 [IL1A]/111158456 [IL1B], 111147365 [IL6] and 111150468 [IL12A]/111141150 [IL12B].
111158436 [EIF2AK2] activates 111148773 [EIF2S1] by phosphorylation.
111150819 [TNFSF6]/111150909 [TNFSF6] activates 111144883 [TNFRSF6].
111144883 [TNFRSF6] activates 111149616 [FADD].
111149616 [FADD] activates 111141026 [CASP8].
111141026 [CASP8] activates 111144607 [CASP3] and 111159768 [BID].
111159768 [BID] activates 111160657 [BAX] and 111152355 [BAK].
111148970 [RCHY1] inhibits 111161133 [TP53] by ubiquitination.
111154804 [TP73] induces expression of 111160670 [BBC3].
111152832 [TRADD] activates 111149616 [FADD].
111149975 [BAD] inhibits BCL2 and 111141775 [BCL2L1].
BCL2 inhibits 111160657 [BAX] and 111152355 [BAK].
111141900 [CYC]/111142635 [CYC]/111147305 [CYC] activates 111154673 [CASP9].
111154673 [CASP9] activates 111144607 [CASP3].
111142091 [APAF1] activates 111154673 [CASP9].
111142072 [CDKN1B]/111142115 [CDKN1B] inhibits the complex of 111149458 [CCND1] group (111149458 [CCND1], 111159766 [CCND2], 111147855 [CCND3], 111146791 [CCNE], 111161443 [CCNE]) + 111160230 [CDK4]/111147246 [CDK6]/111160135 [CDK2].
IL2 activates 111158621 [IL2RA]/111157559 [IL2RB]/111161041 [IL2RG].
111158621 [IL2RA]/111157559 [IL2RB]/111161041 [IL2RG] binds 111142881 [JAK1]/111143876 [JAK3].
111142881 [JAK1]/111143876 [JAK3] activates 111151241 [STAT3]/111151211 [STAT5A]/111151253 [STAT5B] by phosphorylation.
111144043 [CD28] indirectly activates 111143470 [PIK3R1_2_3] group (111143470 [PIK3R1_2_3], 111143790 [PIK3R1_2_3], 111155224 [PIK3R1_2_3], 111147545 [PIK3CA_B_D], 111154641 [PIK3CA_B_D], 111155003 [PIK3CA_B_D]).
111143470 [PIK3R1_2_3] group activates Phosphatidylinositol-3,4,5-trisphosphate.
Phosphatidylinositol-3,4,5-trisphosphate activates 111148765 [AKT]/111150885 [AKT]/111161374 [AKT].
111148765 [AKT]/111150885 [AKT]/111161374 [AKT] inhibits 111149921 [GSK3B] by phosphorylation.
111149136 [CBLB] inhibits 111143470 [PIK3R1_2_3] group by ubiquitination.
111138803 [SLAMF1] inhibits and represses expression of 111150468 [IL12A]/111141150 [IL12B].

Genes:
111147545: phosphatidylinositol 4,5-bisphosphate 3-kinase catalytic subunit alpha isoform [K00922; EC 2.7.1.153]
111154641: phosphatidylinositol 4,5-bisphosphate 3-kinase catalytic subunit delta isoform isoform X1 [K00922; EC 2.7.1.153]
111155003: LOW QUALITY PROTEIN: phosphatidylinositol 4,5-bisphosphate 3-kinase catalytic subunit beta isoform [K00922; EC 2.7.1.153]
111142091: apoptotic protease-activating factor [K02084]
111160230: cyclin-dependent kinase 4 [K02089; EC 2.7.11.22]
111147246: cyclin-dependent kinase 6 [K02091; EC 2.7.11.22]
111149975: Bcl-2-antagonist of cell death [K02158]
111160657: apoptosis regulator BAX isoform X1 [K02159]
BCL2 (111154217): apoptosis regulator Bcl-2 [K02161]
111144607: caspase-3 [K02187; EC 3.4.22.56]
111160135: cyclin-dependent kinase 2 isoform X1 [K02206; EC 2.7.11.22]
111149616: FAS-associated death domain protein [K02373]
111153611: nuclear factor NF-kappa-B p105 subunit [K02580]
111161594: NF-kappa-B inhibitor beta [K02581]
111143470: phosphoinositide-3-kinase regulatory subunit alpha/beta/delta [K02649]
111143790: phosphoinositide-3-kinase regulatory subunit alpha/beta/delta [K02649]
111155224: phosphoinositide-3-kinase regulatory subunit alpha/beta/delta [K02649]
111149921: glycogen synthase kinase-3 beta isoform X1 [K03083; EC 2.7.11.26]
111141414: casein kinase II subunit alpha isoform X1 [K03097; EC 2.7.11.1]
111157353: casein kinase II subunit alpha' isoform X1 [K03097; EC 2.7.11.1]
111152166: casein kinase II subunit beta isoform X1 [K03115]
111152832: tumor necrosis factor receptor type 1-associated DEATH domain protein [K03171]
111148495: TNF receptor-associated factor 3 [K03174]
111150027: TNF receptor-associated factor 6 [K03175; EC 2.3.2.27]
111148773: eukaryotic translation initiation factor 2 subunit 1 [K03237]
111142677: eukaryotic translation initiation factor 3 subunit H-like [K03247]
111146644: eukaryotic translation initiation factor 3 subunit H [K03247]
111140378: heat shock 70 kDa protein 1 [K03283]
111150684: heat shock cognate 71 kDa protein-like isoform X1 [K03283]
111152250: heat shock 70 kDa protein 1-like [K03283]
111152323: heat shock 70 kDa protein 1 [K03283]
111153698: heat shock cognate 71 kDa protein [K03283]
111156739: heat shock cognate 71 kDa protein-like isoform X1 [K03283]
111159682: heat shock cognate 71 kDa protein-like isoform X1 [K03283]
111162359: membrane cofactor protein-like isoform X1 [K04007]
111162364: membrane cofactor protein-like [K04007]
FOS (111148602): proto-oncogene protein c-fos [K04379]
111158458: interleukin-1 alpha [K04383]
111150819: tumor necrosis factor ligand superfamily member 6-like [K04389]
111150909: tumor necrosis factor ligand superfamily member 6 [K04389]
111144883: tumor necrosis factor receptor superfamily member 6 [K04390]
111141026: caspase-8 isoform X1 [K04398; EC 3.4.22.61]
111154673: caspase-9 isoform X1 [K04399; EC 3.4.22.62]
TAB2 (111147521): TAK1-binding protein 2 [K04404]
111158801: mitogen-activated protein kinase kinase kinase 7 isoform X1 [K04427; EC 2.7.11.25]
111144860: mitogen-activated protein kinase 8 [K04440; EC 2.7.11.24]
111154016: mitogen-activated protein kinase 10 isoform X1 [K04440; EC 2.7.11.24]
111158897: mitogen-activated protein kinase 9 isoform X1 [K04440; EC 2.7.11.24]
JUN (111143174): transcription factor AP-1 [K04448]
111161133: cellular tumor antigen p53 [K04451]
111148765: RAC-alpha serine/threonine-protein kinase isoform X1 [K04456; EC 2.7.11.1]
111150885: RAC-gamma serine/threonine-protein kinase isoform X1 [K04456; EC 2.7.11.1]
111161374: RAC-beta serine/threonine-protein kinase [K04456; EC 2.7.11.1]
CHUK (111144921): inhibitor of nuclear factor kappa-B kinase subunit alpha isoform X1 [K04467; EC 2.7.11.10]
111149458: G1/S-specific cyclin-D1 [K04503]
111158456: interleukin-1 beta [K04519]
111141775: bcl-2-like protein 1 [K04570]
111151241: signal transducer and activator of transcription 3 [K04692]
111140721: interferon regulatory factor 9 [K04693]
111159768: BH3 interacting domain death agonist [K04726]
MYD88 (111159049): myeloid differentiation primary response protein MyD88 [K04729]
111139109: interleukin-1 receptor-associated kinase 1 isoform X1 [K04730; EC 2.7.11.1]
111157836: interleukin-1 receptor-associated kinase 4 isoform X1 [K04733; EC 2.7.11.1]
111140276: NF-kappa-B inhibitor alpha [K04734]
111149956: transcription factor p65 [K04735]
111158621: interleukin 2 receptor alpha [K05068]
111157559: interleukin 2 receptor beta [K05069]
111161041: interleukin 2 receptor gamma [K05070]
111155707: interferon receptor 1 [K05130]
111155645: interferon receptor 2 [K05131]
111157097: toll-like receptor 7 [K05404]
111147365: interleukin-6 isoform X1 [K05405]
111150468: interleukin-12 subunit alpha [K05406]
111142106: serine/threonine-protein kinase TBK1 isoform X1 [K05410; EC 2.7.11.10]
111160645: interferon regulatory factor 3 [K05411]
111140329: interferon alpha-1/2-like [K05414]
111140335: interferon alpha-1/2-like [K05414]
111140336: interferon alpha-1/2-like [K05414]
111140482: interferon alpha-1/2-like [K05414]
111140592: interferon alpha-1/2-like [K05414]
111156578: interferon alpha-2-like [K05414]
111156593: interferon alpha-1/2-like [K05414]
111156594: interferon alpha-1/2-like [K05414]
111156604: interferon alpha-like [K05414]
111156606: interferon alpha-1/2-like [K05414]
111156609: interferon alpha-1/2-like [K05414]
111159856: interferon alpha-1/2-like [K05414]
111159858: interferon alpha-1/2-like [K05414]
111159859: interferon alpha-1/2-like [K05414]
111159861: interferon alpha-1/2-like [K05414]
111159862: interferon alpha-1/2-like [K05414]
111156577: interferon beta [K05415]
111141150: interleukin-12 subunit beta [K05425]
IL2 (111154869): interleukin-2 [K05429]
111139321: moesin [K05763]
111153823: T-cell surface glycoprotein CD3 delta chain [K06450]
111153962: T-cell surface glycoprotein CD3 epsilon chain [K06451]
111153842: T-cell surface glycoprotein CD3 gamma chain [K06452]
111144043: T-cell-specific surface glycoprotein CD28 [K06470]
111138803: signaling lymphocytic activation molecule family member 1 [K06536]
111161768: CD209 antigen isoform X1 [K06563]
111142072: cyclin-dependent kinase inhibitor 1B [K06624]
111142115: cyclin-dependent kinase inhibitor 1B [K06624]
111146791: G1/S-specific cyclin-E2 [K06626]
111161443: G1/S-specific cyclin-E1 isoform X1 [K06626]
111144397: inhibitor of nuclear factor kappa-B kinase subunit beta isoform X1 [K07209; EC 2.7.11.10]
IKBKG (111139191): NF-kappa-B essential modulator [K07210]
111151174: inhibitor of nuclear factor kappa-B kinase subunit epsilon isoform X1 [K07211; EC 2.7.11.10]
111139458: LOW QUALITY PROTEIN: ras-related protein Rab-9A-like [K07899]
111157186: ras-related protein Rab-9A [K07899]
111161316: ras-related protein Rab-9B [K07900]
111141900: cytochrome c [K08738]
111142635: cytochrome c [K08738]
111147305: cytochrome c [K08738]
111150049: interferon regulatory factor 7 [K09447]
111160670: Bcl-2-binding component 3 [K10132]
111148970: RING finger and CHY zinc finger domain-containing protein 1 isoform X1 [K10144; EC 2.3.2.27]
111154804: tumor protein p73 [K10148]
111159766: G1/S-specific cyclin-D2 [K10151]
111147855: G1/S-specific cyclin-D3 [K10152]
111154734: toll-like receptor 2 [K10159]
111146042: toll-like receptor 4 [K10160]
111143741: toll-like receptor 9 [K10161]
111142881: tyrosine-protein kinase JAK1 [K11217; EC 2.7.10.2]
111143876: tyrosine-protein kinase JAK3 isoform X1 [K11218; EC 2.7.10.2]
111162402: non-receptor tyrosine-protein kinase TYK2 isoform X1 [K11219; EC 2.7.10.2]
111144592: signal transducer and activator of transcription 1 [K11220]
111160141: signal transducer and activator of transcription 2 [K11221]
111151211: signal transducer and activator of transcription 5A [K11223]
111151253: signal transducer and activator of transcription 5B [K11224]
111147788: tumor necrosis factor alpha-induced protein 3 [K11859; EC 3.4.19.12]
RIGI (111146203): LOW QUALITY PROTEIN: probable ATP-dependent RNA helicase DDX58 [K12646; EC 5.6.2.6]
111140996: interferon-induced helicase C domain-containing protein 1 [K12647; EC 5.6.2.6]
111141602: mitochondrial antiviral-signaling protein [K12648]
ADAR (111138988): double-stranded RNA-specific adenosine deaminase isoform X1 [K12968; EC 3.5.4.37]
111152355: bcl-2 homologous antagonist\/killer [K14021]
111156451: 2'-5'-oligoadenylate synthase 1 [K14216; EC 2.7.7.84]
111156463: 2'-5'-oligoadenylate synthase 3-like isoform X1 [K14216; EC 2.7.7.84]
111156464: 2'-5'-oligoadenylate synthase 2-like [K14216; EC 2.7.7.84]
RACK1 (111139678): receptor of activated protein C kinase 1 [K14753]
111155686: interferon-induced GTP-binding protein Mx [K14754]
111155708: interferon-induced GTP-binding protein Mx [K14754]
111158436: interferon-induced, double-stranded RNA-activated protein kinase [K16195; EC 2.7.11.1]
111149136: E3 ubiquitin-protein ligase CBL-B isoform X1 [K22517; EC 2.3.2.27]
